Organism: Oryza nivara
Source: OnivaraCyc enzyme list, placed on PMN pathways by enzyme name (computationally predicted pathway/genome database)

Reactions in order:
1. 2 ATP + L-glutamine + hydrogen carbonate + H2O => L-glutamate + carbamoyl phosphate + 2 ADP + phosphate + 2 H+ (EC 6.3.5.5)
   enzyme: carbamoyl phosphate synthetase, encoded by ONIVA01G22550, ONIVA02G32390
2. acetyl-CoA + L-glutamate => N-acetyl-L-glutamate + coenzyme A + H+ (EC 2.3.1.1)
   enzyme: N-acetylglutamate synthase, encoded by ONIVA10G14290, ONIVA01G18560, ONIVA03G36670, ONIVA03G29680, ONIVA07G18720
3. N-acetyl-L-glutamate + ATP => N-acetylglutamyl-phosphate + ADP (EC 2.7.2.8)
   enzyme: acetylglutamate kinase, encoded by ONIVA02G29020, ONIVA04G19110, ONIVA03G30590
4. H+ + N-acetylglutamyl-phosphate + NADPH => N-acetyl-L-glutamate 5-semialdehyde + NADP+ + phosphate (EC 1.2.1.38)
   enzyme: N-acetylglutamylphosphate reductase, encoded by ONIVA10G16200, ONIVA03G30590, ONIVA03G27190
5. L-glutamate + N-acetyl-L-glutamate 5-semialdehyde <=> N-acetyl-L-ornithine + 2-oxoglutarate (EC 2.6.1.11)
   enzyme: N-acetylornithine aminotransferase, encoded by ONIVA05G01990, ONIVA07G11340
6. N-acetyl-L-ornithine + H2O => L-ornithine + acetate (EC 3.5.1.16)
   enzyme: acetylornithine deacetylase, encoded by ONIVA02G16560
7. L-ornithine + carbamoyl phosphate <=> H+ + L-citrulline + phosphate (EC 2.1.3.3)
   enzyme: ornithine carbamoyltransferase, encoded by ONIVA02G32180
   follows step 1
8. L-aspartate + L-citrulline + ATP => H+ + L-arginino-succinate + diphosphate + AMP (EC 6.3.4.5)
   enzyme: argininosuccinate synthase, encoded by ONIVA12G06710
9. L-arginino-succinate => L-arginine + fumarate (EC 4.3.2.1)
   enzyme: argininosuccinate lyase, encoded by ONIVA03G41190, ONIVA03G15420

Genes (19): ONIVA01G22550, ONIVA02G32390, ONIVA10G14290, ONIVA01G18560, ONIVA03G36670, ONIVA03G29680, ONIVA07G18720, ONIVA02G29020, ONIVA04G19110, ONIVA03G30590, ONIVA10G16200, ONIVA03G27190, ONIVA05G01990, ONIVA07G11340, ONIVA02G16560, ONIVA02G32180, ONIVA12G06710, ONIVA03G41190, ONIVA03G15420

This is the pathway L-arginine biosynthesis I (via L-ornithine)

Identifier: ARGSYN-PWY
Pathway class: L-arginine Biosynthesis
Sub-pathways: L-ornithine biosynthesis I
Linked pathways: L-glutamate -> L-glutamate Biosynthesis; L-aspartate -> L-aspartate biosynthesis
Evidence in the reference record: computational

Summary (from the reference record of this pathway):
In bacteria, fungi and plants, arginine is synthesized from ornithine. Ornithine can be formed either from the liner pathway (depicted here), or from the cyclic pathway (arginine biosynthesis II (acetyl cycle)). In the linear pathway, acetylornithine deacetylase (NAOD) is required for releasing ornithine from acetylornithine. NAOD activity has not been reported in plants. In the cyclic pathway, acetylornithine:N-acetylglutamate actyltransferase is required for releasing ornithine from acetylornithine. Arabidopsis homologs have been identified for catalyzing each of the steps in arginine biosynthesis. Yet, none has been demonstrated with enzyme activity experimentally.
